# Art5
Organism: Rattus norvegicus (translated from human by orthology)
Identifier: Q5XHY4
Protein name: Ecto-ADP-ribosyltransferase 5

Regulation collected from pathway and interaction resources:
1. E2f4 regulates transcription of Art5 [HTRIdb; PMID 17531812]